A KEGG organism pathway
Organism: Rathayibacter tritici (Prokaryotes > Bacteria > Actinomycetota > Rathayibacter)
The steps and any description are KEGG's general ones. This genome's genes are matched to them by orthology.
Only part of this genome's gene assignments is listed here.

Reactions
  L-Tyrosine <=> 3-(4-Hydroxyphenyl)pyruvate. L-Tyrosine + 2-Oxoglutarate <=> 3-(4-Hydroxyphenyl)pyruvate + L-Glutamate (R00734, EC 2.6.1.1, 2.6.1.9). Catalysed by aspartate aminotransferase: A6122_0638, A6122_2312; histidinol-phosphate aminotransferase: A6122_0275, A6122_1010.
  Prephenate => 3-(4-Hydroxyphenyl)pyruvate. Prephenate + NAD+ <=> 3-(4-Hydroxyphenyl)pyruvate + CO2 + NADH + H+ (R01728, EC 1.3.1.12). Catalysed by prephenate dehydrogenase: A6122_1046.

Name of this pathway: Novobiocin biosynthesis - Rathayibacter tritici
KEGG pathway rtn00401
Class: Metabolism > Biosynthesis of other secondary metabolites
